Urea degradation in Pseudobacteroides cellulosolvens ATCC 35603 = DSM 2933

Class: Nitrogen metabolism. Proteins placed by automatic annotation (unreviewed entries).

Sub-pathway: CO(2) and NH(3) from urea (urease route)
Step 1 of 1: urease (EC 3.5.1.5). Genes: ureA (Bccel_5068, A0A0L6JVB6), ureC (Bccel_5070, A0A0L6JVE4), ureB (Bccel_5069, A0A0L6JWI6)
  urea + 2 H2O + H(+) = hydrogencarbonate + 2 NH4(+) [RHEA:20557]
